16bestgem Fucus serratus MALE, a genome-scale metabolic model of Fucus serratus: subsystems with one or two reactions (part 2 of 12)

1. splicing endonuclease
   a polycistronic tRNA precursor → a 5'-half-tRNA molecule with a 2',3'-cyclic phosphate end + a 3'-half-tRNA molecule with a 5'-OH end + a tRNA intron with a 2',3'-cyclic phosphate and a 5'-hydroxyl terminus  (cytosol)
   Genes: (F_serratus_M_contig76_18853_1) or (F_serratus_M_contig359_11475_1) or (F_serratus_M_contig4415_13467_1) or (F_serratus_M_contig492_14608_1 and F_serratus_M_contig492_14610_1 and F_serratus_M_contig492_14609_1)
Subsystem: tRNA splicing II

1. 3.1.3.46-RXN
   H2O + β-D-fructose 2,6-bisphosphate → phosphate + β-D-fructofuranose 6-phosphate  (cytosol)
   Genes: (F_serratus_M_contig513_15061_1) or (F_serratus_M_contig753_18797_1) or (F_serratus_M_contig1435_3113_1) or (F_serratus_M_contig1344_2560_1) or (F_serratus_M_contig10_86_1) or (F_serratus_M_contig797_19265_1) or (F_serratus_M_contig585_16328_1) or (F_serratus_M_contig1344_2560_1 and F_serratus_M_contig753_18797_1)
2. ATP:D-fructose-6-phosphate 2-phosphotransferase
   β-D-fructofuranose 6-phosphate + ATP → H+ + β-D-fructose 2,6-bisphosphate + ADP  (cytosol)
   Genes: (F_serratus_M_contig1344_2560_1) or (F_serratus_M_contig753_18797_1) or (F_serratus_M_contig10_86_1) or (F_serratus_M_contig1435_3113_1) or (F_serratus_M_contig585_16328_1) or (F_serratus_M_contig797_19265_1) or (F_serratus_M_contig1344_2560_1 and F_serratus_M_contig753_18797_1)
Subsystem: fructose 2,6-bisphosphate biosynthesis

1. 2-deoxyglucose-6-phosphatase
   H2O + 2-deoxy-D-glucose 6-phosphate → 2-deoxy-D-glucose + phosphate  (cytosol)
   Genes: (F_serratus_M_contig1099_902_1) or (F_serratus_M_contig2452_7803_1 and F_serratus_M_contig4269_13096_1) or (F_serratus_M_contig3500_11243_1 and F_serratus_M_contig4275_13111_1 and F_serratus_M_contig3500_11242_1 and F_serratus_M_contig1239_1804_1)
Subsystem: 2-deoxy-D-glucose 6-phosphate degradation

1. 1-phosphatidyl-1D-myo-inositol-4,5-bisphosphate inositoltrisphosphohydrolase
   a 1-phosphatidyl-1D-myo-inositol 4,5-bisphosphate + H2O → a 1,2-diacyl-sn-glycerol + D-myo-inositol (1,4,5)-trisphosphate + H+  (cytosol)
   Genes: (F_serratus_M_contig1014_243_1 and F_serratus_M_contig5119_15032_1 and F_serratus_M_contig1014_245_1) or (F_serratus_M_contig103_344_1) or (F_serratus_M_contig9_20346_1)
2. RXN-10958
   1-phosphatidyl-1D-myo-inositol 3,5-bisphosphate + H2O → a 1-phosphatidyl-1D-myo-inositol 5-phosphate + phosphate  (cytosol)
   Genes: (F_serratus_M_contig1706_4544_1) or (F_serratus_M_contig6601_17591_1 and F_serratus_M_contig848_19876_1 and F_serratus_M_contig5988_16566_1 and F_serratus_M_contig5270_15323_1 and F_serratus_M_contig3942_12271_1 and F_serratus_M_contig848_19874_1 and F_serratus_M_contig558_15861_1) or (F_serratus_M_contig212_6561_1) or (F_serratus_M_contig1706_4545_1) or (F_serratus_M_contig20_6000_1) or (F_serratus_M_contig4289_13147_1) or (F_serratus_M_contig80_19393_1) or (F_serratus_M_contig149_3364_1 and F_serratus_M_contig149_3363_1) or (F_serratus_M_contig848_19868_1) or (F_serratus_M_contig149_3364_1) or (F_serratus_M_contig5270_15324_1) or (F_serratus_M_contig149_3364_1 and F_serratus_M_contig149_3362_1 and F_serratus_M_contig149_3363_1) or (F_serratus_M_contig1706_4545_1 and F_serratus_M_contig1706_4544_1) or (F_serratus_M_contig100_106_1) or (F_serratus_M_contig262_8423_1) or (F_serratus_M_contig348_11149_1)
Subsystem: D-myo-inositol-5-phosphate metabolism

1. Glc3Man9NAc2 oligosaccharide glucosidase
   Glc3Man9(GlcNAc)2-[protein] + H2O → Glc2Man9(GlcNAc)2-[protein] + β-D-glucopyranose  (cytosol)
   Genes: (F_serratus_M_contig178_4852_1) or (F_serratus_M_contig39_12201_1) or (F_serratus_M_contig3293_10581_1)
2. endo-alpha-D-mannosidase
   GlcMan9(GlcNAc)2-[protein] + H2O → Man8(GlcNAc)2-[protein] (isomer 8A1,2,3B1,2) + D-glucosyl-α(1→3)- α-D-mannose  (cytosol)
   Genes: F_serratus_M_contig3118_10109_1
Subsystem: protein N-glycosylation processing phase (plants and animals)

1. Glc3Man9NAc2 oligosaccharide glucosidase
   Glc3Man9(GlcNAc)2-[protein] + H2O → Glc2Man9(GlcNAc)2-[protein] + β-D-glucopyranose  (cytosol)
   Genes: (F_serratus_M_contig178_4852_1) or (F_serratus_M_contig39_12201_1) or (F_serratus_M_contig3293_10581_1)
Subsystem: protein N-glycosylation processing phase (yeast)

1. (1->4)-2-acetamido-2-deoxy-beta-D-glucan glycanohydrolase
   chitin + H2O → 2 a chitodextrin  (cytosol)
   Genes: (F_serratus_M_contig328_10539_1) or (F_serratus_M_contig611_16854_1) or (F_serratus_M_contig613_16884_1) or (F_serratus_M_contig473_14214_1 and F_serratus_M_contig473_14213_1 and F_serratus_M_contig5855_16342_1 and F_serratus_M_contig5855_16343_1) or (F_serratus_M_contig1782_4868_1 and F_serratus_M_contig1767_4806_1)
Subsystem: chitin degradation II (Vibrio)

1. (1->4)-2-acetamido-2-deoxy-beta-D-glucan glycanohydrolase
   chitin + H2O → 2 a chitodextrin  (cytosol)
   Genes: (F_serratus_M_contig328_10539_1) or (F_serratus_M_contig611_16854_1) or (F_serratus_M_contig613_16884_1) or (F_serratus_M_contig473_14214_1 and F_serratus_M_contig473_14213_1 and F_serratus_M_contig5855_16342_1 and F_serratus_M_contig5855_16343_1) or (F_serratus_M_contig1782_4868_1 and F_serratus_M_contig1767_4806_1)
Subsystem: chitin degradation III (Serratia)

1. 1,4-beta-xylan xylanohydrolase
   a (1→4)-β-D-xylan + H2O → a (1->4)-β-D-xylan oligosaccharide  (cytosol)
   Genes: F_serratus_M_contig42_12949_1
2. 1,4-beta-D-xylan xylohydrolase
   a (1->4)-β-D-xylan oligosaccharide + H2O → β-D-xylopyranose  (cytosol)
   Genes: (F_serratus_M_contig4002_12473_1 and F_serratus_M_contig5882_16393_1 and F_serratus_M_contig1613_4074_1 and F_serratus_M_contig5882_16392_1) or (F_serratus_M_contig4724_14202_1 and F_serratus_M_contig570_16083_1 and F_serratus_M_contig5244_15291_1) or (F_serratus_M_contig40_12424_1) or (F_serratus_M_contig29_9369_1) or (F_serratus_M_contig2815_9072_1 and F_serratus_M_contig2130_6614_1 and F_serratus_M_contig780_19058_1 and F_serratus_M_contig1882_5392_1 and F_serratus_M_contig3838_12052_1 and F_serratus_M_contig1882_5396_1 and F_serratus_M_contig1675_4379_1) or (F_serratus_M_contig26_8360_1) or (F_serratus_M_contig145_3192_1) or (F_serratus_M_contig398_12345_1) or (F_serratus_M_contig1134_1186_1 and F_serratus_M_contig4168_12866_1) or (F_serratus_M_contig54_15527_1 and F_serratus_M_contig2282_7144_1 and F_serratus_M_contig2715_8727_1 and F_serratus_M_contig196_5724_1 and F_serratus_M_contig199_5872_1 and F_serratus_M_contig780_19060_1 and F_serratus_M_contig790_19177_1 and F_serratus_M_contig2005_6037_1) or (F_serratus_M_contig26_8361_1) or (F_serratus_M_contig19_5446_1 and F_serratus_M_contig1347_2578_1) or (F_serratus_M_contig145_3192_1 and F_serratus_M_contig398_12345_1) or (F_serratus_M_contig115_1259_1 and F_serratus_M_contig5229_15263_1) or (F_serratus_M_contig105_522_1) or (F_serratus_M_contig753_18793_1) or (F_serratus_M_contig1622_4125_1 and F_serratus_M_contig3556_11403_1 and F_serratus_M_contig822_19621_1) or (F_serratus_M_contig5395_15515_1 and F_serratus_M_contig2339_7379_1 and F_serratus_M_contig6487_17431_1 and F_serratus_M_contig570_16084_1 and F_serratus_M_contig570_16082_1 and F_serratus_M_contig146_3245_1 and F_serratus_M_contig1462_3254_1 and F_serratus_M_contig1734_4670_1 and F_serratus_M_contig1678_4393_1 and F_serratus_M_contig1912_5517_1 and F_serratus_M_contig1214_1686_1 and F_serratus_M_contig146_3246_1 and F_serratus_M_contig2629_8449_1 and F_serratus_M_contig1918_5524_1 and F_serratus_M_contig2760_8867_1 and F_serratus_M_contig1959_5721_1 and F_serratus_M_contig3228_10394_1 and F_serratus_M_contig1678_4394_1 and F_serratus_M_contig146_3247_1 and F_serratus_M_contig2760_8868_1 and F_serratus_M_contig478_14315_1) or (F_serratus_M_contig1586_3905_1) or (F_serratus_M_contig1148_1252_1 and F_serratus_M_contig554_15801_1 and F_serratus_M_contig1507_3522_1 and F_serratus_M_contig4617_13971_1 and F_serratus_M_contig5410_15537_1) or (F_serratus_M_contig3507_11256_1 and F_serratus_M_contig2511_8031_1) or (F_serratus_M_contig1347_2578_1) or (F_serratus_M_contig1622_4125_1 and F_serratus_M_contig822_19621_1) or (F_serratus_M_contig3556_11403_1) or (F_serratus_M_contig19_5446_1) or (F_serratus_M_contig2815_9072_1 and F_serratus_M_contig780_19058_1) or (F_serratus_M_contig400_12464_1) or (F_serratus_M_contig29_9370_1) or (F_serratus_M_contig2715_8727_1) or (F_serratus_M_contig2282_7144_1 and F_serratus_M_contig54_15527_1 and F_serratus_M_contig196_5724_1 and F_serratus_M_contig780_19060_1 and F_serratus_M_contig2005_6037_1) or (F_serratus_M_contig19_5446_1 and F_serratus_M_contig1622_4125_1 and F_serratus_M_contig1347_2578_1 and F_serratus_M_contig3556_11403_1 and F_serratus_M_contig822_19621_1) or (F_serratus_M_contig1168_1371_1 and F_serratus_M_contig454_13783_1 and F_serratus_M_contig454_13784_1 and F_serratus_M_contig177_4819_1 and F_serratus_M_contig257_8257_1 and F_serratus_M_contig454_13782_1 and F_serratus_M_contig257_8256_1 and F_serratus_M_contig257_8255_1 and F_serratus_M_contig177_4817_1 and F_serratus_M_contig2611_8406_1) or (F_serratus_M_contig425_13065_1) or (F_serratus_M_contig1134_1184_1) or (F_serratus_M_contig19_5447_1) or (F_serratus_M_contig1316_2353_1)
Subsystem: (1,4)-beta-D-xylan degradation

1. 1,4-beta-xylan xylanohydrolase
   a (1→4)-β-D-xylan + H2O → a (1->4)-β-D-xylan oligosaccharide  (cytosol)
   Genes: F_serratus_M_contig42_12949_1
Subsystem: cellulose and hemicellulose degradation (cellulolosome)

1. 1,4-(1,3,1,4)-beta-D-glucan 4-glucanohydrolase
   cellulose + H2O → 2 a cellodextrin  (cytosol)
   Genes: (F_serratus_M_contig117_1386_1) or (F_serratus_M_contig451_13713_1 and F_serratus_M_contig451_13714_1) or (F_serratus_M_contig451_13714_1) or (F_serratus_M_contig451_13713_1) or (F_serratus_M_contig698_18090_1) or (F_serratus_M_contig719_18392_1) or (F_serratus_M_contig451_13712_1 and F_serratus_M_contig3318_10653_1) or (F_serratus_M_contig987_21153_1 and F_serratus_M_contig1324_2415_1 and F_serratus_M_contig3033_9852_1 and F_serratus_M_contig6604_17592_1) or (F_serratus_M_contig473_14214_1 and F_serratus_M_contig473_14213_1 and F_serratus_M_contig5855_16342_1 and F_serratus_M_contig5855_16343_1) or (F_serratus_M_contig1859_5274_1)
2. 1,4-beta-D-glucan cellobiohydrolase
   a cellodextrin + H2O → β-D-cellobiose  (cytosol)
   Genes: F_serratus_M_contig2881_9242_1
Subsystem: cellulose degradation II (fungi)

1. 5-Hydroxyisourate amidohydrolase
   (S)-5-hydroxyisourate + H2O → (S)-2-oxo-4-hydroxy-4-carboxy-5-ureidoimidazoline + H+  (cytosol)
   Genes: (F_serratus_M_contig150_3496_1) or (F_serratus_M_contig195_5684_1)
2. rxn04456
   H+ + (S)-2-oxo-4-hydroxy-4-carboxy-5-ureidoimidazoline → (S)-(+)-allantoin + CO2  (cytosol)
   Genes: (F_serratus_M_contig150_3496_1) or (F_serratus_M_contig195_5684_1)
Subsystem: urate conversion to allantoin III

1. 5-Hydroxyisourate amidohydrolase
   (S)-5-hydroxyisourate + H2O → (S)-2-oxo-4-hydroxy-4-carboxy-5-ureidoimidazoline + H+  (cytosol)
   Genes: (F_serratus_M_contig150_3496_1) or (F_serratus_M_contig195_5684_1)
2. rxn04456
   H+ + (S)-2-oxo-4-hydroxy-4-carboxy-5-ureidoimidazoline → (S)-(+)-allantoin + CO2  (cytosol)
   Genes: (F_serratus_M_contig150_3496_1) or (F_serratus_M_contig195_5684_1)
Subsystem: urate conversion to allantoin II

1. 6-oxo-1,4,5,6-tetrahydronicotinate amidohydrolase
   6-oxo-1,4,5,6-tetrahydronicotinate + 2 H2O → (S)-2-formylglutarate + ammonium  (cytosol)
   Genes: F_serratus_M_contig2408_7666_1 and F_serratus_M_contig433_13282_1 and F_serratus_M_contig3639_11590_1 and F_serratus_M_contig23_7201_1 and F_serratus_M_contig102_259_1 and F_serratus_M_contig42_12951_1 and F_serratus_M_contig433_13284_1 and F_serratus_M_contig433_13283_1
Subsystem: nicotinate degradation III

1. 2-aminomuconate aminohydrolase
   H2O + (2Z,4E)-2-aminomuconate → (3E)-2-oxohex-3-enedioate + ammonium  (cytosol)
   Genes: (F_serratus_M_contig737_18622_1 and F_serratus_M_contig255_8185_1) or (F_serratus_M_contig471_14164_1)
Subsystem: 2-aminophenol degradation

1. 2-aminomuconate aminohydrolase
   H2O + (2Z,4E)-2-aminomuconate → (3E)-2-oxohex-3-enedioate + ammonium  (cytosol)
   Genes: (F_serratus_M_contig737_18622_1 and F_serratus_M_contig255_8185_1) or (F_serratus_M_contig471_14164_1)
Subsystem: 2-amino-3-carboxymuconate semialdehyde degradation to 2-hydroxypentadienoate

1. arsenite efflux via ATP hydrolysis
   ATP [cytosol] + arsenous acid [cytosol] + H2O [cytosol] → ADP [cytosol] + arsenous acid [extracellular] + phosphate [cytosol] + H+ [cytosol]
   Genes: (F_serratus_M_contig128_2077_1) or (F_serratus_M_contig174_4695_1) or (F_serratus_M_contig704_18237_1)
Subsystem: roxarsone degradation I

1. arsenite efflux via ATP hydrolysis
   ATP [cytosol] + arsenous acid [cytosol] + H2O [cytosol] → ADP [cytosol] + arsenous acid [extracellular] + phosphate [cytosol] + H+ [cytosol]
   Genes: (F_serratus_M_contig128_2077_1) or (F_serratus_M_contig174_4695_1) or (F_serratus_M_contig704_18237_1)
Subsystem: arsenate detoxification II

1. arsenite efflux via ATP hydrolysis
   ATP [cytosol] + arsenous acid [cytosol] + H2O [cytosol] → ADP [cytosol] + arsenous acid [extracellular] + phosphate [cytosol] + H+ [cytosol]
   Genes: (F_serratus_M_contig128_2077_1) or (F_serratus_M_contig174_4695_1) or (F_serratus_M_contig704_18237_1)
Subsystem: arsenate detoxification III (mycothiol)

1. L-Tyrosine:2-oxoglutarate aminotransferase
   L-tyrosine + 2-oxoglutarate ⇌ 3-(4-hydroxyphenyl)pyruvate + L-glutamate  (cytosol)
   Genes: (F_serratus_M_contig1123_1133_1) or (F_serratus_M_contig213_6590_1) or (F_serratus_M_contig198_5806_1) or (F_serratus_M_contig1063_632_1) or (F_serratus_M_contig1286_2109_1) or (F_serratus_M_contig30_9735_1 and F_serratus_M_contig1063_632_1) or (F_serratus_M_contig30_9736_1 and F_serratus_M_contig30_9737_1 and F_serratus_M_contig30_9733_1 and F_serratus_M_contig30_9734_1) or (F_serratus_M_contig4415_13463_1 and F_serratus_M_contig1051_544_1 and F_serratus_M_contig4415_13462_1 and F_serratus_M_contig4415_13464_1)
2. 4-Hydroxyphenylpyruvate:oxygen oxidoreductase
   3-(4-hydroxyphenyl)pyruvate + dioxygen → CO2 + homogentisate  (cytosol)
   Genes: (F_serratus_M_contig1248_1877_1 and F_serratus_M_contig1248_1878_1 and F_serratus_M_contig4023_12517_1) or (F_serratus_M_contig1071_697_1) or (F_serratus_M_contig20_5992_1)
Subsystem: L-tyrosine degradation I

1. L-threonine-O-3-phosphate carboxy-lyase
   L-threonine 3-O-phosphate + H+ → (R)-1-amino-2-propanol O-2-phosphate + CO2  (cytosol)
   Genes: F_serratus_M_contig659_17555_1
Subsystem: aminopropanol phosphate biosynthesis I

1. 4-hydroxy-4-methyl-2-ketoglutarate aldolase
   4-hydroxy-4-methyl-2-oxoglutarate ⇌ 2 pyruvate  (cytosol)
   Genes: F_serratus_M_contig588_16388_1
Subsystem: 4-hydroxy-4-methyl-L-glutamate biosynthesis

1. alginase
   alginate → 4-deoxy-α-L-erythro-hex-4-enopyranuronate-β-D-mannuronate  (cytosol)
   Genes: (F_serratus_M_contig473_14214_1 and F_serratus_M_contig473_14213_1 and F_serratus_M_contig5855_16342_1 and F_serratus_M_contig5855_16343_1) or (F_serratus_M_contig473_14214_1 and F_serratus_M_contig473_14213_1) or (F_serratus_M_contig1348_2587_1)
Subsystem: alginate degradation

1. GTP 7,8-8,9-dihydrolase
   GTP + H2O → H+ + formate + 7,8-dihydroneopterin 3'-triphosphate  (cytosol)
   Genes: F_serratus_M_contig402_12499_1
2. 2-Amino-4-hydroxy-6-(erythro-1,2,3-trihydroxypropyl)
   7,8-dihydroneopterin 3'-triphosphate → (6R)-6-pyruvoyl-5,6,7,8-tetrahydropterin + triphosphate + H+  (cytosol)
   Genes: F_serratus_M_contig104_417_1
Subsystem: erythro-tetrahydrobiopterin biosynthesis I

1. GTP 7,8-8,9-dihydrolase
   GTP + H2O → H+ + formate + 7,8-dihydroneopterin 3'-triphosphate  (cytosol)
   Genes: F_serratus_M_contig402_12499_1
2. 2-Amino-4-hydroxy-6-(erythro-1,2,3-trihydroxypropyl)
   7,8-dihydroneopterin 3'-triphosphate → (6R)-6-pyruvoyl-5,6,7,8-tetrahydropterin + triphosphate + H+  (cytosol)
   Genes: F_serratus_M_contig104_417_1
Subsystem: threo-tetrahydrobiopterin biosynthesis

1. ent-Copalyl-diphosphate diphosphate-lyase
   (-)-ent-copalyl diphosphate → diphosphate + ent-kaurene  (cytosol)
   Genes: F_serratus_M_contig255_8213_1
Subsystem: ent-kaurene biosynthesis I

1. ATP:L-methione S-adenosyltransferase
   ATP + L-methionine + H2O → S-adenosyl-L-methionine + phosphate + diphosphate  (cytosol)
   Genes: F_serratus_M_contig224_6998_1
2. S-Adenosyl-L-methionine methylthioadenosine-lyase
   S-adenosyl-L-methionine → H+ + S-methyl-5'-thioadenosine + 1-aminocyclopropane-1-carboxylate  (cytosol)
   Genes: F_serratus_M_contig600_16651_1
Subsystem: ethylene biosynthesis I (plants)

1. S-Adenosyl-L-methionine methylthioadenosine-lyase
   S-adenosyl-L-methionine → H+ + S-methyl-5'-thioadenosine + 1-aminocyclopropane-1-carboxylate  (cytosol)
   Genes: F_serratus_M_contig600_16651_1
Subsystem: L-methionine salvage cycle II (plants)

1. 5'-Methylthioadenosine:orthophosphate
   S-methyl-5'-thioadenosine + phosphate → adenine + S-methyl-5-thio-α-D-ribose 1-phosphate  (cytosol)
   Genes: F_serratus_M_contig2097_6435_1
Subsystem: S-methyl-5'-thioadenosine degradation II

1. Methylthioadenosine methylthioribohydrolase
   S-methyl-5'-thioadenosine + H2O → 5-(methylsulfanyl)-D-ribose + adenine  (cytosol)
   Genes: F_serratus_M_contig84_19774_1
2. ATP:S5-methyl-5-thio-D-ribose 1-phosphotransferase
   ATP + 5-(methylsulfanyl)-D-ribose → H+ + ADP + S-methyl-5-thio-α-D-ribose 1-phosphate  (cytosol)
   Genes: F_serratus_M_contig385_12084_1
Subsystem: S-methyl-5'-thioadenosine degradation I

1. serine racemase
   L-serine ⇌ D-serine  (cytosol)
   Genes: (F_serratus_M_contig1622_4122_1) or (F_serratus_M_contig443_13498_1 and F_serratus_M_contig102_258_1) or (F_serratus_M_contig1117_1086_1)
Subsystem: PWY-8140

1. serine racemase
   L-serine ⇌ D-serine  (cytosol)
   Genes: (F_serratus_M_contig1622_4122_1) or (F_serratus_M_contig443_13498_1 and F_serratus_M_contig102_258_1) or (F_serratus_M_contig1117_1086_1)
Subsystem: vancomycin resistance II

1. 5-Methylthio-5-deoxy-D-ribose-1-phosphate ketol-isomerase
   S-methyl-5-thio-α-D-ribose 1-phosphate ⇌ S-methyl-5-thio-D-ribulose 1-phosphate  (cytosol)
   Genes: (F_serratus_M_contig385_12084_1) or (F_serratus_M_contig1442_3152_1)
Subsystem: S-methyl-5-thio-alpha-D-ribose 1-phosphate degradation III

1. 5-Methylthio-5-deoxy-D-ribose-1-phosphate ketol-isomerase
   S-methyl-5-thio-α-D-ribose 1-phosphate ⇌ S-methyl-5-thio-D-ribulose 1-phosphate  (cytosol)
   Genes: (F_serratus_M_contig385_12084_1) or (F_serratus_M_contig1442_3152_1)
Subsystem: S-methyl-5-thio-alpha-D-ribose 1-phosphate degradation II

1. squalene mutase (cyclizing)
   squalene → hop-22(29)-ene  (cytosol)
   Genes: F_serratus_M_contig12_1564_1
2. squalene mutase (cyclizing)
   squalene + H2O → hopan-22-ol  (cytosol)
   Genes: F_serratus_M_contig12_1564_1
Subsystem: hopanoid biosynthesis (bacteria)

1. squalene mutase (cyclizing)
   squalene → hop-22(29)-ene  (cytosol)
   Genes: F_serratus_M_contig12_1564_1
2. squalene mutase (cyclizing)
   squalene + H2O → hopan-22-ol  (cytosol)
   Genes: F_serratus_M_contig12_1564_1
Subsystem: diploterol and cycloartenol biosynthesis

1. 6-Methylsalicylate carboxy-lyase
   H+ + 6-methylsalicylate → CO2 + 3-methylphenol  (cytosol)
   Genes: F_serratus_M_contig8_19338_1
Subsystem: patulin biosynthesis

1. D-Glucose-6-phosphate:NADP+ 1-oxoreductase
   D-glucopyranose 6-phosphate + NADP+ → 6-phospho D-glucono-1,5-lactone + NADPH + H+  (cytosol)
   Genes: (F_serratus_M_contig7_18145_1) or (F_serratus_M_contig258_8303_1) or (F_serratus_M_contig130_2252_1) or (F_serratus_M_contig293_9485_1)
2. 6-Phospho-D-glucono-1,5-lactone lactonohydrolase
   6-phospho D-glucono-1,5-lactone + H2O → H+ + D-gluconate 6-phosphate  (cytosol)
   Genes: (F_serratus_M_contig293_9485_1) or (F_serratus_M_contig7_18145_1) or (F_serratus_M_contig1614_4076_1) or (F_serratus_M_contig707_18270_1)
Subsystem: superpathway of glycolysis and the Entner-Doudoroff pathway

1. 6-Carboxyhexanoyl-CoA:L-alanine C-carboxyhexanoyltransferase
   H+ + pimeloyl-CoA + L-alanine → CO2 + CoA + (8S)-8-amino-7-oxononanoate  (cytosol)
   Genes: (F_serratus_M_contig105_516_1) or (F_serratus_M_contig2328_7320_1) or (F_serratus_M_contig932_20714_1)
Subsystem: 8-amino-7-oxononanoate biosynthesis III

1. Acetaldehyde:NAD+ oxidoreductase
   H2O + NAD+ + acetaldehyde → acetate + NADH + 2 H+  (cytosol)
   Genes: (F_serratus_M_contig904_20468_1 and F_serratus_M_contig250_7988_1 and F_serratus_M_contig904_20470_1) or (F_serratus_M_contig632_17182_1 and F_serratus_M_contig1086_797_1) or (F_serratus_M_contig617_16965_1) or (F_serratus_M_contig3075_9933_1) or (F_serratus_M_contig1086_797_1) or (F_serratus_M_contig27_8676_1) or (F_serratus_M_contig632_17182_1) or (F_serratus_M_contig904_20470_1) or (F_serratus_M_contig250_7988_1) or (F_serratus_M_contig904_20468_1) or (F_serratus_M_contig301_9783_1) or (F_serratus_M_contig1654_4294_1) or (F_serratus_M_contig253_8108_1) or (F_serratus_M_contig693_18034_1) or (F_serratus_M_contig1490_3369_1 and F_serratus_M_contig1490_3370_1)
2. Acetate:CoA ligase (AMP-forming)
   CoA + acetate + ATP ⇌ acetyl-CoA + diphosphate + AMP  (cytosol)
   Genes: (F_serratus_M_contig302_9815_1) or (F_serratus_M_contig2573_8277_1) or (F_serratus_M_contig451_13713_1 and F_serratus_M_contig451_13714_1) or (F_serratus_M_contig12_1564_1)
Subsystem: ethanol degradation III

1. Acetate:CoA ligase (AMP-forming)
   CoA + acetate + ATP ⇌ acetyl-CoA + diphosphate + AMP  (cytosol)
   Genes: (F_serratus_M_contig302_9815_1) or (F_serratus_M_contig2573_8277_1) or (F_serratus_M_contig451_13713_1 and F_serratus_M_contig451_13714_1) or (F_serratus_M_contig12_1564_1)
Subsystem: PWY-8328

1. Acetate:CoA ligase (AMP-forming)
   CoA + acetate + ATP ⇌ acetyl-CoA + diphosphate + AMP  (cytosol)
   Genes: (F_serratus_M_contig302_9815_1) or (F_serratus_M_contig2573_8277_1) or (F_serratus_M_contig451_13713_1 and F_serratus_M_contig451_13714_1) or (F_serratus_M_contig12_1564_1)
Subsystem: cis-genanyl-CoA degradation

1. Acetate:CoA ligase (AMP-forming)
   CoA + acetate + ATP ⇌ acetyl-CoA + diphosphate + AMP  (cytosol)
   Genes: (F_serratus_M_contig302_9815_1) or (F_serratus_M_contig2573_8277_1) or (F_serratus_M_contig451_13713_1 and F_serratus_M_contig451_13714_1) or (F_serratus_M_contig12_1564_1)
Subsystem: acetate conversion to acetyl-CoA

1. Acetoacetate:CoA ligase (AMP-forming)
   CoA + acetoacetate + ATP → acetoacetyl-CoA + diphosphate + AMP  (cytosol)
   Genes: F_serratus_M_contig133_2469_1
2. acetyl-CoA C-acetyltransferase
   2 acetyl-CoA ⇌ acetoacetyl-CoA + CoA  (cytosol)
   Genes: (F_serratus_M_contig1074_710_1) or (F_serratus_M_contig1809_4988_1 and F_serratus_M_contig2859_9191_1) or (F_serratus_M_contig137_2697_1) or (F_serratus_M_contig72_18412_1) or (F_serratus_M_contig429_13158_1) or (F_serratus_M_contig3321_10672_1) or (F_serratus_M_contig24_7622_1) or (F_serratus_M_contig5570_15851_1 and F_serratus_M_contig6923_18027_1)
Subsystem: 2-deoxy-D-ribose degradation II

1. (S)-2-acetolactate pyruvate-lyase (carboxylating)
   H+ + 2 pyruvate → (S)-2-acetolactate + CO2  (cytosol)
   Genes: (F_serratus_M_contig2056_6266_1) or (F_serratus_M_contig29_9281_1 and F_serratus_M_contig2275_7117_1) or (F_serratus_M_contig6975_18079_1 and F_serratus_M_contig5_14792_1)
2. RXN-6081
   (S)-2-acetolactate + an oxidized electron carrier + H+ → diacetyl + CO2 + a reduced two electron carrier  (cytosol)
Subsystem: pyruvate fermentation to (S)-acetoin

1. (S)-2-acetolactate pyruvate-lyase (carboxylating)
   H+ + 2 pyruvate → (S)-2-acetolactate + CO2  (cytosol)
   Genes: (F_serratus_M_contig2056_6266_1) or (F_serratus_M_contig29_9281_1 and F_serratus_M_contig2275_7117_1) or (F_serratus_M_contig6975_18079_1 and F_serratus_M_contig5_14792_1)
2. RXN-6081
   (S)-2-acetolactate + an oxidized electron carrier + H+ → diacetyl + CO2 + a reduced two electron carrier  (cytosol)
Subsystem: pyruvate fermentation to (R)-acetoin I

1. (S)-2-acetolactate pyruvate-lyase (carboxylating)
   H+ + 2 pyruvate → (S)-2-acetolactate + CO2  (cytosol)
   Genes: (F_serratus_M_contig2056_6266_1) or (F_serratus_M_contig29_9281_1 and F_serratus_M_contig2275_7117_1) or (F_serratus_M_contig6975_18079_1 and F_serratus_M_contig5_14792_1)
Subsystem: pyruvate fermentation to (R)-acetoin II

1. acetyl-CoA C-acetyltransferase
   2 acetyl-CoA ⇌ acetoacetyl-CoA + CoA  (cytosol)
   Genes: (F_serratus_M_contig1074_710_1) or (F_serratus_M_contig1809_4988_1 and F_serratus_M_contig2859_9191_1) or (F_serratus_M_contig137_2697_1) or (F_serratus_M_contig72_18412_1) or (F_serratus_M_contig429_13158_1) or (F_serratus_M_contig3321_10672_1) or (F_serratus_M_contig24_7622_1) or (F_serratus_M_contig5570_15851_1 and F_serratus_M_contig6923_18027_1)
2. 3-hydroxyacyl-CoA dehydrogenase
   (S)-3-hydroxybutanoyl-CoA + NAD+ ⇌ acetoacetyl-CoA + NADH + H+  (cytosol)
   Genes: (F_serratus_M_contig201_6047_1) or (F_serratus_M_contig72_18412_1) or (F_serratus_M_contig429_13158_1) or (F_serratus_M_contig46_13909_1) or (F_serratus_M_contig1257_1915_1) or (F_serratus_M_contig632_17182_1 and F_serratus_M_contig1086_797_1) or (F_serratus_M_contig24_7622_1) or (F_serratus_M_contig251_8015_1) or (F_serratus_M_contig95_20843_1) or (F_serratus_M_contig965_20969_1)
Subsystem: pyruvate fermentation to butanoate

1. acetyl-CoA C-acetyltransferase
   2 acetyl-CoA ⇌ acetoacetyl-CoA + CoA  (cytosol)
   Genes: (F_serratus_M_contig1074_710_1) or (F_serratus_M_contig1809_4988_1 and F_serratus_M_contig2859_9191_1) or (F_serratus_M_contig137_2697_1) or (F_serratus_M_contig72_18412_1) or (F_serratus_M_contig429_13158_1) or (F_serratus_M_contig3321_10672_1) or (F_serratus_M_contig24_7622_1) or (F_serratus_M_contig5570_15851_1 and F_serratus_M_contig6923_18027_1)
2. 3-hydroxyacyl-CoA dehydrogenase
   (S)-3-hydroxybutanoyl-CoA + NAD+ ⇌ acetoacetyl-CoA + NADH + H+  (cytosol)
   Genes: (F_serratus_M_contig201_6047_1) or (F_serratus_M_contig72_18412_1) or (F_serratus_M_contig429_13158_1) or (F_serratus_M_contig46_13909_1) or (F_serratus_M_contig1257_1915_1) or (F_serratus_M_contig632_17182_1 and F_serratus_M_contig1086_797_1) or (F_serratus_M_contig24_7622_1) or (F_serratus_M_contig251_8015_1) or (F_serratus_M_contig95_20843_1) or (F_serratus_M_contig965_20969_1)
Subsystem: 2-methylpropene degradation

1. acetyl-CoA C-acetyltransferase
   2 acetyl-CoA ⇌ acetoacetyl-CoA + CoA  (cytosol)
   Genes: (F_serratus_M_contig1074_710_1) or (F_serratus_M_contig1809_4988_1 and F_serratus_M_contig2859_9191_1) or (F_serratus_M_contig137_2697_1) or (F_serratus_M_contig72_18412_1) or (F_serratus_M_contig429_13158_1) or (F_serratus_M_contig3321_10672_1) or (F_serratus_M_contig24_7622_1) or (F_serratus_M_contig5570_15851_1 and F_serratus_M_contig6923_18027_1)
2. 3-hydroxyacyl-CoA dehydrogenase
   (S)-3-hydroxybutanoyl-CoA + NAD+ ⇌ acetoacetyl-CoA + NADH + H+  (cytosol)
   Genes: (F_serratus_M_contig201_6047_1) or (F_serratus_M_contig72_18412_1) or (F_serratus_M_contig429_13158_1) or (F_serratus_M_contig46_13909_1) or (F_serratus_M_contig1257_1915_1) or (F_serratus_M_contig632_17182_1 and F_serratus_M_contig1086_797_1) or (F_serratus_M_contig24_7622_1) or (F_serratus_M_contig251_8015_1) or (F_serratus_M_contig95_20843_1) or (F_serratus_M_contig965_20969_1)
Subsystem: (R)- and (S)-3-hydroxybutanoate biosynthesis (engineered)

1. acetyl-CoA C-acetyltransferase
   2 acetyl-CoA ⇌ acetoacetyl-CoA + CoA  (cytosol)
   Genes: (F_serratus_M_contig1074_710_1) or (F_serratus_M_contig1809_4988_1 and F_serratus_M_contig2859_9191_1) or (F_serratus_M_contig137_2697_1) or (F_serratus_M_contig72_18412_1) or (F_serratus_M_contig429_13158_1) or (F_serratus_M_contig3321_10672_1) or (F_serratus_M_contig24_7622_1) or (F_serratus_M_contig5570_15851_1 and F_serratus_M_contig6923_18027_1)
2. Acetyl-CoA:orthophosphate acetyltransferase
   acetyl-CoA + phosphate ⇌ acetyl phosphate + CoA  (cytosol)
   Genes: (F_serratus_M_contig883_20205_1 and F_serratus_M_contig3443_11047_1) or (F_serratus_M_contig26_8353_1)
Subsystem: L-lysine fermentation to acetate and butanoate

1. acetyl-CoA C-acetyltransferase
   2 acetyl-CoA ⇌ acetoacetyl-CoA + CoA  (cytosol)
   Genes: (F_serratus_M_contig1074_710_1) or (F_serratus_M_contig1809_4988_1 and F_serratus_M_contig2859_9191_1) or (F_serratus_M_contig137_2697_1) or (F_serratus_M_contig72_18412_1) or (F_serratus_M_contig429_13158_1) or (F_serratus_M_contig3321_10672_1) or (F_serratus_M_contig24_7622_1) or (F_serratus_M_contig5570_15851_1 and F_serratus_M_contig6923_18027_1)
2. 3-hydroxyacyl-CoA dehydrogenase
   (S)-3-hydroxybutanoyl-CoA + NAD+ ⇌ acetoacetyl-CoA + NADH + H+  (cytosol)
   Genes: (F_serratus_M_contig201_6047_1) or (F_serratus_M_contig72_18412_1) or (F_serratus_M_contig429_13158_1) or (F_serratus_M_contig46_13909_1) or (F_serratus_M_contig1257_1915_1) or (F_serratus_M_contig632_17182_1 and F_serratus_M_contig1086_797_1) or (F_serratus_M_contig24_7622_1) or (F_serratus_M_contig251_8015_1) or (F_serratus_M_contig95_20843_1) or (F_serratus_M_contig965_20969_1)
Subsystem: pyruvate fermentation to butanol I

1. acetyl-CoA C-acetyltransferase
   2 acetyl-CoA ⇌ acetoacetyl-CoA + CoA  (cytosol)
   Genes: (F_serratus_M_contig1074_710_1) or (F_serratus_M_contig1809_4988_1 and F_serratus_M_contig2859_9191_1) or (F_serratus_M_contig137_2697_1) or (F_serratus_M_contig72_18412_1) or (F_serratus_M_contig429_13158_1) or (F_serratus_M_contig3321_10672_1) or (F_serratus_M_contig24_7622_1) or (F_serratus_M_contig5570_15851_1 and F_serratus_M_contig6923_18027_1)
Subsystem: isopropanol biosynthesis (engineered)

1. acetyl-CoA C-acetyltransferase
   2 acetyl-CoA ⇌ acetoacetyl-CoA + CoA  (cytosol)
   Genes: (F_serratus_M_contig1074_710_1) or (F_serratus_M_contig1809_4988_1 and F_serratus_M_contig2859_9191_1) or (F_serratus_M_contig137_2697_1) or (F_serratus_M_contig72_18412_1) or (F_serratus_M_contig429_13158_1) or (F_serratus_M_contig3321_10672_1) or (F_serratus_M_contig24_7622_1) or (F_serratus_M_contig5570_15851_1 and F_serratus_M_contig6923_18027_1)
2. 3-hydroxyacyl-CoA dehydrogenase
   (S)-3-hydroxybutanoyl-CoA + NAD+ ⇌ acetoacetyl-CoA + NADH + H+  (cytosol)
   Genes: (F_serratus_M_contig201_6047_1) or (F_serratus_M_contig72_18412_1) or (F_serratus_M_contig429_13158_1) or (F_serratus_M_contig46_13909_1) or (F_serratus_M_contig1257_1915_1) or (F_serratus_M_contig632_17182_1 and F_serratus_M_contig1086_797_1) or (F_serratus_M_contig24_7622_1) or (F_serratus_M_contig251_8015_1) or (F_serratus_M_contig95_20843_1) or (F_serratus_M_contig965_20969_1)
Subsystem: crotonate fermentation (to acetate and cyclohexane carboxylate)

1. acetyl-CoA C-acetyltransferase
   2 acetyl-CoA ⇌ acetoacetyl-CoA + CoA  (cytosol)
   Genes: (F_serratus_M_contig1074_710_1) or (F_serratus_M_contig1809_4988_1 and F_serratus_M_contig2859_9191_1) or (F_serratus_M_contig137_2697_1) or (F_serratus_M_contig72_18412_1) or (F_serratus_M_contig429_13158_1) or (F_serratus_M_contig3321_10672_1) or (F_serratus_M_contig24_7622_1) or (F_serratus_M_contig5570_15851_1 and F_serratus_M_contig6923_18027_1)
2. 3-hydroxyacyl-CoA dehydrogenase
   (S)-3-hydroxybutanoyl-CoA + NAD+ ⇌ acetoacetyl-CoA + NADH + H+  (cytosol)
   Genes: (F_serratus_M_contig201_6047_1) or (F_serratus_M_contig72_18412_1) or (F_serratus_M_contig429_13158_1) or (F_serratus_M_contig46_13909_1) or (F_serratus_M_contig1257_1915_1) or (F_serratus_M_contig632_17182_1 and F_serratus_M_contig1086_797_1) or (F_serratus_M_contig24_7622_1) or (F_serratus_M_contig251_8015_1) or (F_serratus_M_contig95_20843_1) or (F_serratus_M_contig965_20969_1)
Subsystem: methyl tert-butyl ether degradation

1. acetyl-CoA C-acetyltransferase
   2 acetyl-CoA ⇌ acetoacetyl-CoA + CoA  (cytosol)
   Genes: (F_serratus_M_contig1074_710_1) or (F_serratus_M_contig1809_4988_1 and F_serratus_M_contig2859_9191_1) or (F_serratus_M_contig137_2697_1) or (F_serratus_M_contig72_18412_1) or (F_serratus_M_contig429_13158_1) or (F_serratus_M_contig3321_10672_1) or (F_serratus_M_contig24_7622_1) or (F_serratus_M_contig5570_15851_1 and F_serratus_M_contig6923_18027_1)
Subsystem: polyhydroxybutanoate biosynthesis

1. acetyl-CoA C-acetyltransferase
   2 acetyl-CoA ⇌ acetoacetyl-CoA + CoA  (cytosol)
   Genes: (F_serratus_M_contig1074_710_1) or (F_serratus_M_contig1809_4988_1 and F_serratus_M_contig2859_9191_1) or (F_serratus_M_contig137_2697_1) or (F_serratus_M_contig72_18412_1) or (F_serratus_M_contig429_13158_1) or (F_serratus_M_contig3321_10672_1) or (F_serratus_M_contig24_7622_1) or (F_serratus_M_contig5570_15851_1 and F_serratus_M_contig6923_18027_1)
2. 3-hydroxyacyl-CoA dehydrogenase
   (S)-3-hydroxybutanoyl-CoA + NAD+ ⇌ acetoacetyl-CoA + NADH + H+  (cytosol)
   Genes: (F_serratus_M_contig201_6047_1) or (F_serratus_M_contig72_18412_1) or (F_serratus_M_contig429_13158_1) or (F_serratus_M_contig46_13909_1) or (F_serratus_M_contig1257_1915_1) or (F_serratus_M_contig632_17182_1 and F_serratus_M_contig1086_797_1) or (F_serratus_M_contig24_7622_1) or (F_serratus_M_contig251_8015_1) or (F_serratus_M_contig95_20843_1) or (F_serratus_M_contig965_20969_1)
Subsystem: pyruvate fermentation to butanol II (engineered)

1. acetyl-CoA C-acetyltransferase
   2 acetyl-CoA ⇌ acetoacetyl-CoA + CoA  (cytosol)
   Genes: (F_serratus_M_contig1074_710_1) or (F_serratus_M_contig1809_4988_1 and F_serratus_M_contig2859_9191_1) or (F_serratus_M_contig137_2697_1) or (F_serratus_M_contig72_18412_1) or (F_serratus_M_contig429_13158_1) or (F_serratus_M_contig3321_10672_1) or (F_serratus_M_contig24_7622_1) or (F_serratus_M_contig5570_15851_1 and F_serratus_M_contig6923_18027_1)
Subsystem: pyruvate fermentation to acetone

1. acetyl-CoA C-acetyltransferase
   2 acetyl-CoA ⇌ acetoacetyl-CoA + CoA  (cytosol)
   Genes: (F_serratus_M_contig1074_710_1) or (F_serratus_M_contig1809_4988_1 and F_serratus_M_contig2859_9191_1) or (F_serratus_M_contig137_2697_1) or (F_serratus_M_contig72_18412_1) or (F_serratus_M_contig429_13158_1) or (F_serratus_M_contig3321_10672_1) or (F_serratus_M_contig24_7622_1) or (F_serratus_M_contig5570_15851_1 and F_serratus_M_contig6923_18027_1)
Subsystem: ketolysis

1. acetyl-CoA C-acetyltransferase
   2 acetyl-CoA ⇌ acetoacetyl-CoA + CoA  (cytosol)
   Genes: (F_serratus_M_contig1074_710_1) or (F_serratus_M_contig1809_4988_1 and F_serratus_M_contig2859_9191_1) or (F_serratus_M_contig137_2697_1) or (F_serratus_M_contig72_18412_1) or (F_serratus_M_contig429_13158_1) or (F_serratus_M_contig3321_10672_1) or (F_serratus_M_contig24_7622_1) or (F_serratus_M_contig5570_15851_1 and F_serratus_M_contig6923_18027_1)
Subsystem: acetoacetate degradation (to acetyl CoA)

1. acetyl-CoA C-acetyltransferase
   2 acetyl-CoA ⇌ acetoacetyl-CoA + CoA  (cytosol)
   Genes: (F_serratus_M_contig1074_710_1) or (F_serratus_M_contig1809_4988_1 and F_serratus_M_contig2859_9191_1) or (F_serratus_M_contig137_2697_1) or (F_serratus_M_contig72_18412_1) or (F_serratus_M_contig429_13158_1) or (F_serratus_M_contig3321_10672_1) or (F_serratus_M_contig24_7622_1) or (F_serratus_M_contig5570_15851_1 and F_serratus_M_contig6923_18027_1)
2. 3-hydroxyacyl-CoA dehydrogenase
   (S)-3-hydroxybutanoyl-CoA + NAD+ ⇌ acetoacetyl-CoA + NADH + H+  (cytosol)
   Genes: (F_serratus_M_contig201_6047_1) or (F_serratus_M_contig72_18412_1) or (F_serratus_M_contig429_13158_1) or (F_serratus_M_contig46_13909_1) or (F_serratus_M_contig1257_1915_1) or (F_serratus_M_contig632_17182_1 and F_serratus_M_contig1086_797_1) or (F_serratus_M_contig24_7622_1) or (F_serratus_M_contig251_8015_1) or (F_serratus_M_contig95_20843_1) or (F_serratus_M_contig965_20969_1)
Subsystem: glutaryl-CoA degradation

1. acetyl-CoA C-acetyltransferase
   2 acetyl-CoA ⇌ acetoacetyl-CoA + CoA  (cytosol)
   Genes: (F_serratus_M_contig1074_710_1) or (F_serratus_M_contig1809_4988_1 and F_serratus_M_contig2859_9191_1) or (F_serratus_M_contig137_2697_1) or (F_serratus_M_contig72_18412_1) or (F_serratus_M_contig429_13158_1) or (F_serratus_M_contig3321_10672_1) or (F_serratus_M_contig24_7622_1) or (F_serratus_M_contig5570_15851_1 and F_serratus_M_contig6923_18027_1)
2. 3-hydroxyacyl-CoA dehydrogenase
   (S)-3-hydroxybutanoyl-CoA + NAD+ ⇌ acetoacetyl-CoA + NADH + H+  (cytosol)
   Genes: (F_serratus_M_contig201_6047_1) or (F_serratus_M_contig72_18412_1) or (F_serratus_M_contig429_13158_1) or (F_serratus_M_contig46_13909_1) or (F_serratus_M_contig1257_1915_1) or (F_serratus_M_contig632_17182_1 and F_serratus_M_contig1086_797_1) or (F_serratus_M_contig24_7622_1) or (F_serratus_M_contig251_8015_1) or (F_serratus_M_contig95_20843_1) or (F_serratus_M_contig965_20969_1)
Subsystem: pyruvate fermentation to hexanol (engineered)

1. Acetyl-CoA:carbon-dioxide ligase (ADP-forming)
   ATP + acetyl-CoA + hydrogencarbonate → ADP + phosphate + malonyl-CoA + H+  (cytosol)
   Genes: (F_serratus_M_contig115_1265_1) or (F_serratus_M_contig757_18824_1) or (F_serratus_M_contig103_338_1) or (F_serratus_M_contig462_13973_1) or (F_serratus_M_contig5185_15177_1) or (F_serratus_M_contig115_1266_1 and F_serratus_M_contig115_1265_1) or (F_serratus_M_contig103_337_1) or (F_serratus_M_contig103_336_1)
Subsystem: jadomycin biosynthesis

1. Acetyl-CoA:carbon-dioxide ligase (ADP-forming)
   ATP + acetyl-CoA + hydrogencarbonate → ADP + phosphate + malonyl-CoA + H+  (cytosol)
   Genes: (F_serratus_M_contig115_1265_1) or (F_serratus_M_contig757_18824_1) or (F_serratus_M_contig103_338_1) or (F_serratus_M_contig462_13973_1) or (F_serratus_M_contig5185_15177_1) or (F_serratus_M_contig115_1266_1 and F_serratus_M_contig115_1265_1) or (F_serratus_M_contig103_337_1) or (F_serratus_M_contig103_336_1)
Subsystem: fatty acid biosynthesis initiation (type I)

1. acetylpyruvate hydrolase
   acetylpyruvate + H2O → pyruvate + acetate + H+  (cytosol)
   Genes: F_serratus_M_contig3_9719_1
Subsystem: orcinol degradation